Organism: Melaminivora suipulveris. Proteins placed by automatic annotation (unreviewed entries).

Member: cellulose synthase (UDP-forming) (EC 2.4.1.12). Genes: C6568_09770 (A0A2R3QCV4), C6568_14470 (A0A2R3QEW3)
  [(1->4)-beta-D-glucosyl](n) + UDP-alpha-D-glucose = [(1->4)-beta-D-glucosyl](n+1) + UDP + H(+) [RHEA:19929]
Other members. Genes: C6568_09775 (A0A2R3QCN3), C6568_09785 (A0A2R3QCZ0), C6568_14440 (A0A2R3QET2)

Pathway: bacterial cellulose biosynthesis (glycan metabolism) in Melaminivora suipulveris.
